Path2Models BMID000000141467: Metabolism of xenobiotics by cytochrome P450
Organism: Takifugu rubripes
54 reactions and 24 genes.
The model assigns no subsystems; reactions are grouped by the KEGG pathway of their KEGG reaction, so a group may be only a fragment of its pathway. Arrows are two-way because the pipeline did not curate directions.

reaction | equation | compartment | EC | gene rule | PMID
2-bromoacetaldehyde:glutathione S-(formylmethyl)transferase | H(+) + bromide + S-(Formylmethyl)glutathione ⇌ glutathione + 2-Bromoacetaldehyde | intracellular | 2.5.1.18 | gstr or LOC101065590 or LOC101065820 or gstt1a or LOC101071930 or LOC101072145 or LOC101072457 or mgst3b or mgst3a or LOC101079429 | -
1,2-dibromoethane:glutathione ethylenetransferase (episulfonium-forming) | 2 H(+) + 2 bromide + Glutathione episulfonium ion ⇌ H(+) + glutathione + 1,2-dibromoethane | intracellular | 2.5.1.18 | gstr or LOC101065590 or LOC101065820 or gstt1a or LOC101071930 or LOC101072145 or LOC101072457 or mgst3b or mgst3a or LOC101079429 | -
trichloroethene:glutathione S-(1,2-dichlorovinyl)transferase | H(+) + Cl(-) + DCVG ⇌ trichloroethene + glutathione | intracellular | 2.5.1.18 | gstr or LOC101065590 or LOC101065820 or gstt1a or LOC101071930 or LOC101072145 or LOC101072457 or mgst3b or mgst3a or LOC101079429 | -
2,3-dihydro-2-S-glutathionyl-3-hydroxy bromobenzene glutathione-lyase (epoxide-forming) | Bromobenzene-2,3-oxide + glutathione ⇌ 2,3-Dihydro-2-S-glutathionyl-3-hydroxy bromobenzene | intracellular | 2.5.1.18 | gstr or LOC101065590 or LOC101065820 or gstt1a or LOC101071930 or LOC101072145 or LOC101072457 or mgst3b or mgst3a or LOC101079429 | -
1,1-dichloroethylene-epoxide:glutathione S-(chloroepoxyethyl)transferase [2-(S-glutathionyl)acetyl-chloride-forming] | H(+) + Cl(-) + 2-(S-Glutathionyl)acetyl chloride ⇌ glutathione + 1,1-Dichloroethylene epoxide | intracellular | 2.5.1.18 | gstr or LOC101065590 or LOC101065820 or gstt1a or LOC101071930 or LOC101072145 or LOC101072457 or mgst3b or mgst3a or LOC101079429 | -
S-(2,2-dichloro-1-hydroxy)ethyl-glutathione 2,2-dichloroacetaldehyde-lyase (glutathione-forming) | 2,2-Dichloroacetaldehyde + glutathione ⇌ S-(2,2-Dichloro-1-hydroxy)ethyl glutathione | intracellular | 2.5.1.18 | gstr or LOC101065590 or LOC101065820 or gstt1a or LOC101071930 or LOC101072145 or LOC101072457 or mgst3b or mgst3a or LOC101079429 | -
chloroacetyl-chloride:glutathione S-chloroacetyltransferase | H(+) + Cl(-) + S-(2-Chloroacetyl)glutathione ⇌ Chloroacetyl chloride + glutathione | intracellular | 2.5.1.18 | gstr or LOC101065590 or LOC101065820 or gstt1a or LOC101071930 or LOC101072145 or LOC101072457 or mgst3b or mgst3a or LOC101079429 | -
2-(S-glutathionyl)acetyl-chloride:glutathione 2-(S-glutathionyl)acetyltransferase | H(+) + Cl(-) + 2-(S-Glutathionyl)acetyl glutathione ⇌ glutathione + 2-(S-Glutathionyl)acetyl chloride | intracellular | 2.5.1.18 | gstr or LOC101065590 or LOC101065820 or gstt1a or LOC101071930 or LOC101072145 or LOC101072457 or mgst3b or mgst3a or LOC101079429 | -
3,4-dihydro-3-hydroxy-4-S-glutathionyl bromobenzene glutathione-lyase (epoxide-forming) | Bromobenzene-3,4-oxide + glutathione ⇌ 3,4-Dihydro-3-hydroxy-4-S-glutathionyl bromobenzene | intracellular | 2.5.1.18 | gstr or LOC101065590 or LOC101065820 or gstt1a or LOC101071930 or LOC101072145 or LOC101072457 or mgst3b or mgst3a or LOC101079429 | -
1-nitro-7-glutathionyl-8-hydroxy-7,8-dihydronaphthalene glutathione-lyase (epoxide-forming) | 1-Nitronaphthalene-7,8-oxide + glutathione ⇌ 1-Nitro-7-glutathionyl-8-hydroxy-7,8-dihydronaphthalene | intracellular | 2.5.1.18 | gstr or LOC101065590 or LOC101065820 or gstt1a or LOC101071930 or LOC101072145 or LOC101072457 or mgst3b or mgst3a or LOC101079429 | -
1-nitro-7-hydroxy-8-glutathionyl-7,8-dihydronaphthalene glutathione-lyase (epoxide-forming) | 1-Nitronaphthalene-7,8-oxide + glutathione ⇌ 1-Nitro-7-hydroxy-8-glutathionyl-7,8-dihydronaphthalene | intracellular | 2.5.1.18 | gstr or LOC101065590 or LOC101065820 or gstt1a or LOC101071930 or LOC101072145 or LOC101072457 or mgst3b or mgst3a or LOC101079429 | -
1-nitro-5-hydroxy-6-glutathionyl-5,6-dihydronaphthalene glutathione-lyase (epoxide-forming) | 1-Nitronaphthalene-5,6-oxide + glutathione ⇌ 1-Nitro-5-hydroxy-6-glutathionyl-5,6-dihydronaphthalene | intracellular | 2.5.1.18 | gstr or LOC101065590 or LOC101065820 or gstt1a or LOC101071930 or LOC101072145 or LOC101072457 or mgst3b or mgst3a or LOC101079429 | -
1-nitro-5-glutathionyl-6-hydroxy-5,6-dihydronaphthalene glutathione-lyase (epoxide-forming) | 1-Nitronaphthalene-5,6-oxide + glutathione ⇌ 1-Nitro-5-glutathionyl-6-hydroxy-5,6-dihydronaphthalene | intracellular | 2.5.1.18 | gstr or LOC101065590 or LOC101065820 or gstt1a or LOC101071930 or LOC101072145 or LOC101072457 or mgst3b or mgst3a or LOC101079429 | -
glutathione-S-transferase | glutathione + aflatoxin B1 exo-8,9-epoxide ⇌ Aflatoxin B1exo-8,9-epoxide-GSH | intracellular | 2.5.1.18 | gstr or LOC101065590 or LOC101065820 or gstt1a or LOC101071930 or LOC101072145 or LOC101072457 or mgst3b or mgst3a or LOC101079429 | -
7,8-dihydro-7-hydroxy-8-S-glutathionyl-benzo[a]pyrene hydrolase | H2O + 7,8-Dihydro-7-hydroxy-8-S-glutathionyl-benzo[a]pyrene ⇌ Benzo[a]pyrene-7,8-diol + glutathione | intracellular | 2.5.1.18 | gstr or LOC101065590 or LOC101065820 or gstt1a or LOC101071930 or LOC101072145 or LOC101072457 or mgst3b or mgst3a or LOC101079429 | -
benzo[a]pyrene-7,8-diol, NADPH:oxygen oxidoreductase (RH-hydroxylating or -epoxidizing) | H(+) + dioxygen + Benzo[a]pyrene-7,8-diol + NADPH ⇌ benzo[a]pyrene diol epoxide I + H2O + NADP(+) | intracellular | 1.14.14.1 | LOC101061847 or LOC101069124 or cyp1b1 or cyp1a | -
1-nitronaphthalene, NADPH:oxygen oxidoreductase (RH-hydroxylating or -epoxidizing) | H2O + 1-Nitronaphthalene-5,6-oxide + NADP(+) ⇌ H(+) + dioxygen + 1-nitronaphthalene + NADPH | intracellular | 1.14.14.1 | cyp1a | -
1-nitronaphthalene, NADPH:oxygen oxidoreductase (RH-hydroxylating or -epoxidizing) | H2O + NADP(+) + 1-Nitronaphthalene-7,8-oxide ⇌ H(+) + dioxygen + 1-nitronaphthalene + NADPH | intracellular | 1.14.14.1 | cyp1a | -
R09404 | H(+) + aflatoxin B1 + dioxygen + NADPH ⇌ Aflatoxin Q1 + H2O + NADP(+) | intracellular | 1.14.14.1 | LOC101069124 | -
R09408 | H2O + NADP(+) + aflatoxin B1 exo-8,9-epoxide ⇌ H(+) + aflatoxin B1 + dioxygen + NADPH | intracellular | 1.14.14.1 | LOC101069124 | -
9-hydroxybenzo[a]pyrene, NADPH:oxygen oxidoreductase (RH-hydroxylating or -epoxidizing) | H(+) + dioxygen + NADPH + 9-Hydroxybenzo[a]pyrene ⇌ 9-Hydroxybenzo[a]pyrene-4,5-oxide + H2O + NADP(+) | intracellular | 1.14.14.1 | LOC101061847 or LOC101069124 or cyp1b1 or cyp1a | -
Benzpyrene, NADPH:oxygen oxidoreductase (RH-hydroxylating or -epoxidizing) | H2O + NADP(+) + Benzo[a]pyrene-9,10-oxide ⇌ H(+) + benzo[a]pyrene + dioxygen + NADPH | intracellular | 1.14.14.1 | LOC101061847 or LOC101069124 or cyp1b1 or cyp1a | -
Benzpyrene,NADPH:oxygen oxidoreductase (RH-hydroxylating or -epoxidizing) | H2O + NADP(+) + Benzo[a]pyrene-7,8-oxide ⇌ H(+) + benzo[a]pyrene + dioxygen + NADPH | intracellular | 1.14.14.1 | LOC101061847 or LOC101069124 or cyp1b1 or cyp1a | -
Benzpyrene,NADPH:oxygen oxidoreductase (RH-hydroxylating or -epoxidizing) | H2O + NADP(+) + Benzo[a]pyrene-4,5-oxide ⇌ H(+) + benzo[a]pyrene + dioxygen + NADPH | intracellular | 1.14.14.1 | LOC101061847 or LOC101069124 or cyp1b1 or cyp1a | -
R09416 | H2O + NADP(+) + 1a,11b-Dihydro-4,9-dimethylbenz[a]anthra[3,4-b]oxirene ⇌ H(+) + dioxygen + NADPH + 7,12-dimethyltetraphene | intracellular | 1.14.14.1 | LOC101061847 or cyp1b1 | -
R09441 | H(+) + dioxygen + NADPH + 7,12-dimethyltetraphene ⇌ 7-Hydroxymethyl-12-methylbenz[a]anthracene + H2O + NADP(+) | intracellular | 1.14.14.1 | cyp1a | -
R09442 | H(+) + dioxygen + NADPH + 7,12-dimethyltetraphene ⇌ 7,12-Dimethylbenz[a]anthracene 5,6-oxide + H2O + NADP(+) | intracellular | 1.14.14.1 | LOC101061847 or cyp1b1 or cyp1a | -
microsomal epoxide hydrolase | 7,12-Dimethylbenz[a]anthracene 5,6-oxide + H2O ⇌ trans-5,6-Dihydro-5,6-dihydroxy-7,12-dimethylbenz[a]anthracene | intracellular | 3.3.2.9 | ephx5 | -
R09418 | H(+) + trans-3,4-Dihydro-3,4-dihydroxy-7,12-dimethylbenz[a]anthracene + dioxygen + NADPH ⇌ (1aalpha,2beta,3alpha,11calpha)-1a,2,3,11c-Tetrahydro-6,11-dimethylbenzo[6,7]phenanthro[3,4-b]oxirene-2,3-diol + H2O + NADP(+) | intracellular | 1.14.14.1 | LOC101061847 or cyp1b1 or cyp1a | -
1,2-Dihydronaphthalene-1,2-diol dehydrogenase | H(+) + NADPH + naphthalene-1,2-diol ⇌ (1R,2S)-1,2-dihydronaphthalene-1,2-diol + NADP(+) | intracellular | 1.3.1.20 | LOC101067668 or dhdh.2 | -
(1R,2S)-naphthalene 1,2-oxide hydrolase | H2O + (1R,2S)-naphthalene 1,2-oxide ⇌ (1R,2S)-1,2-dihydronaphthalene-1,2-diol | intracellular | 3.3.2.9 | ephx5 | -
(1S,2R)-naphthalene 1,2-oxide hydrolase | H2O + (1S,2R)-Naphthalene 1,2-oxide ⇌ (1R,2S)-1,2-dihydronaphthalene-1,2-diol | intracellular | 3.3.2.9 | ephx5 | -
naphthalene, NADPH:oxygen oxidoreductase (RH-hydroxylating or -epoxidizing) | H2O + (1R,2S)-naphthalene 1,2-oxide + NADP(+) ⇌ H(+) + naphthalene + dioxygen + NADPH | intracellular | 1.14.14.1 | cyp1a | -
Naphthalene, NADPH:oxygen oxidoreductase (RH-hydroxylating or -epoxidizing) | H2O + (1S,2R)-Naphthalene 1,2-oxide + NADP(+) ⇌ H(+) + naphthalene + dioxygen + NADPH | intracellular | 1.14.14.1 | cyp1a | -
carbonyl reductase | H(+) + 4-(N-nitrosomethylamino)-1-(3-pyridyl)butan-1-one + NADPH ⇌ 4-(Methylnitrosamino)-1-(3-pyridyl)-1-butanol + NADP(+) | intracellular | 1.1.1.146, 1.1.1.184, 1.3.1.20 | cbr1 | -
R09426 | H(+) + 4-(Methylnitrosamino)-1-(3-pyridyl)-1-butanol glucuronide + UDP ⇌ 4-(Methylnitrosamino)-1-(3-pyridyl)-1-butanol + UDP-alpha-D-glucuronate(3-) | intracellular | 2.4.1.17 | LOC101071697 or LOC101071697 or ugt5g1 or LOC101079875 | -
R09427 | UDP + NNAL-N-glucuronide ⇌ 4-(Methylnitrosamino)-1-(3-pyridyl)-1-butanol + UDP-alpha-D-glucuronate(3-) | intracellular | 2.4.1.17 | LOC101071697 or LOC101071697 or ugt5g1 or LOC101079875 | -
UDP-glucuronate beta-D-glucuronosyltransferase | H(+) + UDP + Urochloralic acid ⇌ 2,2,2-trichloroethanol + UDP-alpha-D-glucuronate(3-) | intracellular | 2.4.1.17 | LOC101071697 or LOC101071697 or ugt5g1 or LOC101079875 | -
trichloroethanol:NAD+ oxidoreductase | H2O + 2,2,2-trichloroethanol + NAD(+) ⇌ H(+) + NADH(2-) + chloral hydrate | intracellular | 1.1.1.1 | LOC101064925 | -
Chloral:NAD(P)+ oxidoreductase | H(+) + H(+) + NADH(2-) + trichloroacetate ⇌ chloral hydrate + NAD(+) | intracellular | 1.2.1.5 | raldh3 | -
benzo[a]pyrene-7,8-oxide hydrolase | H2O + Benzo[a]pyrene-7,8-oxide ⇌ Benzo[a]pyrene-7,8-diol | intracellular | 3.3.2.9 | ephx5 | -
4,5-dihydro-4-hydroxy-5-S-glutathionyl-benzo[a]pyrene glutathione-lyase (epoxide-forming) | glutathione + Benzo[a]pyrene-4,5-oxide ⇌ 4,5-Dihydro-4-hydroxy-5-S-glutathionyl-benzo[a]pyrene | intracellular | 2.5.1.18 | gstr or LOC101065590 or LOC101065820 or gstt1a or LOC101071930 or LOC101072145 or LOC101072457 or mgst3b or mgst3a or LOC101079429 | -
(1S)-hydroxy-(2S)-glutathionyl-1,2-dihydronaphthalene glutathione-lyase (epoxide-forming) | (1S,2R)-Naphthalene 1,2-oxide + glutathione ⇌ (1S)-Hydroxy-(2S)-glutathionyl-1,2-dihydronaphthalene | intracellular | 2.5.1.18 | gstr or LOC101065590 or LOC101065820 or gstt1a or LOC101071930 or LOC101072145 or LOC101072457 or mgst3b or mgst3a or LOC101079429 | -
(1R)-glutathionyl-(2R)-hydroxy-1,2-dihydronaphthalene glutathione-lyase (epoxide-forming) | (1S,2R)-Naphthalene 1,2-oxide + glutathione ⇌ (1R)-Glutathionyl-(2R)-hydroxy-1,2-dihydronaphthalene | intracellular | 2.5.1.18 | gstr or LOC101065590 or LOC101065820 or gstt1a or LOC101071930 or LOC101072145 or LOC101072457 or mgst3b or mgst3a or LOC101079429 | -
(1R)-hydroxy-(2R)-glutathionyl-1,2-dihydronaphthalene glutathione-lyase (epoxide-forming) | (1R,2S)-naphthalene 1,2-oxide + glutathione ⇌ (1R)-Hydroxy-(2R)-glutathionyl-1,2-dihydronaphthalene | intracellular | 2.5.1.18 | gstr or LOC101065590 or LOC101065820 or gstt1a or LOC101071930 or LOC101072145 or LOC101072457 or mgst3b or mgst3a or LOC101079429 | -
bromobenzene-3,4-oxide hydrolase | H2O + Bromobenzene-3,4-oxide ⇌ Bromobenzene-3,4-dihydrodiol | intracellular | 3.3.2.9 | ephx5 | -
bromobenzene-2,3-oxide hydrolase | H2O + Bromobenzene-2,3-oxide ⇌ Bromobenzene-2,3-dihydrodiol | intracellular | 3.3.2.9 | ephx5 | -
1-nitronaphthalene-5,6-oxide hydrolase | H2O + 1-Nitronaphthalene-5,6-oxide ⇌ 1-Nitro-5,6-dihydroxy-dihydronaphthalene | intracellular | 3.3.2.9 | ephx5 | -
epoxide hydrolase | H2O + aflatoxin B1 exo-8,9-epoxide ⇌ aflatoxin B1 8,9-dihydrodiol | intracellular | 3.3.2.9 | ephx5 | -
R09412 | Aflatoxin B1 dialdehyde ⇌ 1,2,3,4-Tetrahydro-alpha,7-dihydroxy-beta-(hydroxymethyl)-9-methoxy-3,4-dioxocyclopenta[c][1]benzopyran-6-propanal | intracellular | - | akr7a3 | -
R09414 | 6-[2,3-Dihydroxy-1-(hydroxymethyl)propyl]-1,2-dihydro-7-hydroxy-9-methoxy-cyclopenta[c][1]benzopyran-3,4-dione ⇌ 1,2,3,4-Tetrahydro-alpha,7-dihydroxy-beta-(hydroxymethyl)-9-methoxy-3,4-dioxocyclopenta[c][1]benzopyran-6-propanal | intracellular | - | akr7a3 | -
R09413 | Aflatoxin B1 dialdehyde ⇌ alpha-(1,2-Dihydroxyethyl)-1,2,3,4-tetrahydro-7-hydroxy-9-methoxy-3,4-dioxocyclopenta[c][1]benzopyran-6-acetaldehyde | intracellular | - | akr7a3 | -
R09415 | 6-[2,3-Dihydroxy-1-(hydroxymethyl)propyl]-1,2-dihydro-7-hydroxy-9-methoxy-cyclopenta[c][1]benzopyran-3,4-dione ⇌ alpha-(1,2-Dihydroxyethyl)-1,2,3,4-tetrahydro-7-hydroxy-9-methoxy-3,4-dioxocyclopenta[c][1]benzopyran-6-acetaldehyde | intracellular | - | akr7a3 | -
microsomal epoxide hydrolase | H2O + 1a,11b-Dihydro-4,9-dimethylbenz[a]anthra[3,4-b]oxirene ⇌ trans-3,4-Dihydro-3,4-dihydroxy-7,12-dimethylbenz[a]anthracene | intracellular | 3.3.2.9 | ephx5 | -